glycerophosphodiester degradation

Organism: Panicum hallii
Source: PhalliiCyc enzyme list, placed on PMN pathways by enzyme name (computationally predicted pathway/genome database)

Steps:
1. an sn-glycerol 3-phosphate + H2O => an alcohol + sn-glycerol 3-phosphate + H+ (EC 3.1.4.46; GLYCPDIESTER-RXN)
   enzyme: glycerophosphoryl diester phosphodiesterase, encoded by Pahal.1G244800, Pahal.5G148900, Pahal.7G186600, Pahal.1G286500, Pahal.5G198000, Pahal.5G198501, Pahal.3G191150, Pahal.8G074200, Pahal.7G127900, Pahal.4G073200, Pahal.9G170200, Pahal.1G065900, Pahal.6G256600, Pahal.2G439500, Pahal.6G280500, Pahal.1G413750
2. an electron-transfer quinone + sn-glycerol 3-phosphate [in] => an electron-transfer quinol + glycerone phosphate [in] (EC 1.1.5.3; RXN-15745; location: inner membrane (sensu Gram-negative Bacteria))
   no enzyme is linked to this step in the database

Genes (16): Pahal.1G244800, Pahal.5G148900, Pahal.7G186600, Pahal.1G286500, Pahal.5G198000, Pahal.5G198501, Pahal.3G191150, Pahal.8G074200, Pahal.7G127900, Pahal.4G073200, Pahal.9G170200, Pahal.1G065900, Pahal.6G256600, Pahal.2G439500, Pahal.6G280500, Pahal.1G413750

Identifier: PWY-6952
Pathway class: Glycerol Degradation
Linked pathways: glycerone phosphate -> glycolysis I (from glucose 6-phosphate)
Evidence in the reference record: experimental

Summary (from the reference record of this pathway):
Escherichia coli K12 possesses two systems the salvage of glycerophosphoryl diesters, the Glp system and the Ugp system.

In the Glp system, the glpQ gene encodes a periplasmic glycerophosphoryl diester phosphodiesterase (periplasmic GDP) which hydrolyzes deacylated phospholipids to an alcohol and sn-glycerol 3-phosphate. The latter is then transported into the cell by the GlpT transporter. Periplasmic GDP is specific for the glycerophospho- moiety of the substrate, while the alcohol can be any one of several alcohols. This provides the cell with the capability of channeling a wide variety of glycerophosphodiesters into the glpQT-encoded dissimilatory system.

In the Ugp system the diesters are hydrolyzed during transport at the cytoplasmic side of the inner membrane to sn-glycerol 3-phosphate and an alcohol by a cytoplasmic GDP, an enzyme encoded by the ugpQ gene. The Ugp system is induced when the cells are starved for inorganic phospate, which is generates phosphate by the system [PMID 1851953].

In Escherichia coli sn-glycerol 3-phosphate can be further metabolized to glycerone phosphate by either of two membrane-bound enzymes, depending on the growth conditions. The presumed role of this process is the salvage of glycerol and glycerol phosphates generated by the breakdown of phospholipids and triacylglycerol. Under aerobic conditions, a homodimeric aerobic glycerol-3-P dehydrogenase (encoded by the glpD gene) is produced, which can accept either oxygen or nitrate as the electron acceptor [PMID 340460]. Under anaerobic conditions, a different glycerol-3-P dehydrogenase is preferentially expressed. This tri-heteromeric protein complex, which is encoded by the glpACB operon, channels the electrons from sn-glycerol 3-phosphate to either fumarate or nitrate [PMID 3286606].
